UMP biosynthesis via de novo pathway in Algoriphagus kandeliae

Class: Pyrimidine metabolism. Proteins placed by automatic annotation (unreviewed entries).

Sub-pathway: (S)-dihydroorotate from bicarbonate
Step 1 of 3: carbamoyl-phosphate synthase (glutamine-hydrolyzing) (EC 6.3.5.5); glutaminase (EC 3.5.1.2). Genes: carA (E4S40_14045, A0A4Y9QQV6)
  hydrogencarbonate + L-glutamine + 2 ATP + H2O = carbamoyl phosphate + L-glutamate + 2 ADP + phosphate + 2 H(+) [RHEA:18633]
  L-glutamine + H2O = L-glutamate + NH4(+) [RHEA:15889]
Step 2 of 3: aspartate carbamoyltransferase (EC 2.1.3.2). Genes: pyrB (E4S40_12635, A0A4Y9QLM9)
  carbamoyl phosphate + L-aspartate = N-carbamoyl-L-aspartate + phosphate + H(+) [RHEA:20013]

Sub-pathway: orotate from (S)-dihydroorotate (quinone route)
Step 1 of 1: dihydroorotate dehydrogenase (quinone) (EC 1.3.5.2). Genes: pyrD (E4S40_14905, A0A4Y9QR98)
  (S)-dihydroorotate + a quinone = orotate + a quinol [RHEA:30187]

Sub-pathway: UMP from orotate
Step 1 of 2: orotate phosphoribosyltransferase (EC 2.4.2.10). Genes: pyrE (E4S40_09900, A0A4Y9QUS7)
  orotidine 5'-phosphate + diphosphate = orotate + 5-phospho-alpha-D-ribose 1-diphosphate [RHEA:10380]
Step 2 of 2: orotidine-5'-phosphate decarboxylase (EC 4.1.1.23). Genes: pyrF (E4S40_14520, A0A4Y9QMK5)
  orotidine 5'-phosphate + H(+) = UMP + CO2 [RHEA:11596]
